Glycine cleavage in Halorhodospira halophila SL1

Genome GCF_000015585.1 (Gammaproteobacteria); 5 of 5 orthologous groups present.

- GcvP1, Glycine cleavage system protein P (pyridoxal-binding), N-terminal domain (COG0403; EC 1.4.4.2): HHAL_RS06070 (WP_011813990.1, 460 aa)
- GcvP2, Glycine cleavage system protein P (pyridoxal-binding), C-terminal domain (COG1003; EC 1.4.4.2): HHAL_RS06080 (WP_011813992.1, 488 aa)
- GcvT, Glycine cleavage system protein T (aminomethyltransferase) (COG0404; EC 2.1.2.10): HHAL_RS06060 (WP_011813988.1, 360 aa)
- GcvH, Glycine cleavage system protein H (lipoate-binding) (COG0509): HHAL_RS06065 (WP_011813989.1, 130 aa)
- Lpd, Dihydrolipoyl dehydrogenase (COG1249; EC 1.8.1.4): HHAL_RS03315 (WP_011813451.1, 462 aa), HHAL_RS05285 (WP_011813834.1, 593 aa), HHAL_RS05530 (WP_011813883.1, 473 aa), HHAL_RS12105 (WP_011815181.1, 453 aa)
